# Tryptophan metabolism - Flagellimonas cixiensis
KEGG pathway fcx00380
Organism: Flagellimonas cixiensis (Prokaryotes > Bacteria > Bacteroidota > Flagellimonas)
The steps and any description are KEGG's general ones. This genome's genes are matched to them by orthology.
Only part of this genome's gene assignments is listed here.
Class: Metabolism > Amino acid metabolism

Reactions
* L-Tryptophan => L-Formylkynurenine. L-Tryptophan + Oxygen <=> L-Formylkynurenine (R00678, EC 1.13.11.11). Catalysed by tryptophan 2,3-dioxygenase: ABT310_05380.
* 3-Hydroxy-L-kynurenine => 3-Hydroxyanthranilate. 3-Hydroxy-L-kynurenine + H2O <=> 3-Hydroxyanthranilate + L-Alanine (R02668, EC 3.7.1.3). Catalysed by kynureninase: kynU (ABT310_10000).
* 3-Hydroxyanthranilate => 2-Amino-3-carboxymuconate semialdehyde. 3-Hydroxyanthranilate + Oxygen <=> 2-Amino-3-carboxymuconate semialdehyde (R02665, EC 1.13.11.6). Catalysed by 3-hydroxyanthranilate 3,4-dioxygenase: ABT310_05550.
* 3-Hydroxyanthranilate => Cinnavalininate. 2 3-Hydroxyanthranilate + 4 Oxygen <=> Cinnavalininate + 2 Superoxide + 2 Hydrogen peroxide + 2 H+ (R02670, EC 1.11.1.21). Catalysed by catalase-peroxidase: katG (ABT310_05335).
* L-Formylkynurenine => Formylanthranilate. L-Formylkynurenine + H2O <=> Formylanthranilate + L-Alanine (R03936, EC 3.7.1.3). Catalysed by kynureninase: kynU.
* L-Kynurenine => Anthranilate. L-Kynurenine + H2O <=> Anthranilate + L-Alanine (R00987, EC 3.7.1.3). Catalysed by kynureninase: kynU.
* 2-Oxoadipate => Glutaryl-CoA. 2-Oxoadipate + CoA + NAD+ <=> Glutaryl-CoA + CO2 + NADH + H+ (R01933, EC 1.2.1.-). Catalysed by dihydrolipoyl dehydrogenase: lpdA (ABT310_11245), lpdA (ABT310_14490); 2-oxoglutarate dehydrogenase E2 component (dihydrolipoamide succinyltransferase): odhB (ABT310_08475).
* Glutaryl-CoA => Crotonoyl-CoA. Glutaryl-CoA + Electron-transferring flavoprotein <=> Crotonoyl-CoA + Reduced electron-transferring flavoprotein + CO2 (R02488, EC 1.3.8.6). Catalysed by glutaryl-CoA dehydrogenase: ABT310_08125.
